Glycerolipid metabolism in Sylvia atricapilla

Class: Lipid metabolism. Proteins placed by automatic annotation (unreviewed entries).

Member: diacylglycerol kinase (ATP) (EC 2.7.1.107). Genes: Dgkd (SYLATR_R02336, A0A7K7EUQ2)
  a 1,2-diacyl-sn-glycerol + ATP = a 1,2-diacyl-sn-glycero-3-phosphate + ADP + H(+) [RHEA:10272]
  1,2-di-(9Z-octadecenoyl)-sn-glycerol + ATP = 1,2-di-(9Z-octadecenoyl)-sn-glycero-3-phosphate + ADP + H(+) [RHEA:40327]
Member: diacylglycerol kinase (ATP) (EC 2.7.1.107); acylglycerol kinase (EC 2.7.1.94); ceramide kinase (EC 2.7.1.138). Genes: Agk (SYLATR_R12264, A0A7K7EDD9)
  a 1,2-diacyl-sn-glycerol + ATP = a 1,2-diacyl-sn-glycero-3-phosphate + ADP + H(+) [RHEA:10272]
  1,2-di-(9Z-octadecenoyl)-sn-glycerol + ATP = 1,2-di-(9Z-octadecenoyl)-sn-glycero-3-phosphate + ADP + H(+) [RHEA:40327]
  a 2-acylglycerol + ATP = a 2-acyl-sn-glycerol 3-phosphate + ADP + H(+) [RHEA:39847]
  a monoacylglycerol + ATP = a monoacyl-sn-glycero-3-phosphate + ADP + H(+) [RHEA:19293]
  1-hexadecanoyl-sn-glycerol + ATP = 1-hexadecanoyl-sn-glycero-3-phosphate + ADP + H(+) [RHEA:43308]
  N-(hexanoyl)sphing-4-enine + ATP = N-hexanoylsphing-4-enine 1-phosphate + ADP + H(+) [RHEA:43312]
  2-(5Z,8Z,11Z,14Z-eicosatetraenoyl)-glycerol + ATP = 2-(5Z,8Z,11Z,14Z-eicosatetraenoyl)-sn-glycero-3-phosphate + ADP + H(+) [RHEA:43316]
  a 1-acyl-sn-glycerol + ATP = a 1-acyl-sn-glycero-3-phosphate + ADP + H(+) [RHEA:33747]
  1-(5Z,8Z,11Z,14Z-eicosatetraenoyl)-sn-glycerol + ATP = 1-(5Z,8Z,11Z,14Z-eicosatetraenoyl)-sn-glycero-3-phosphate + ADP + H(+) [RHEA:43328]
  an N-acylsphing-4-enine + ATP = an N-acylsphing-4-enine 1-phosphate + ADP + H(+) [RHEA:17929]
  1-(9Z-octadecenoyl)-sn-glycerol + ATP = 1-(9Z-octadecenoyl)-sn-glycero-3-phosphate + ADP + H(+) [RHEA:41079]
Member: diacylglycerol kinase (ATP) (EC 2.7.1.107). Genes: Dgki (SYLATR_R12263, A0A7K7EDI2)
  a 1,2-diacyl-sn-glycerol + ATP = a 1,2-diacyl-sn-glycero-3-phosphate + ADP + H(+) [RHEA:10272]
  1,2-di-(9Z-octadecenoyl)-sn-glycerol + ATP = 1,2-di-(9Z-octadecenoyl)-sn-glycero-3-phosphate + ADP + H(+) [RHEA:40327]
  1-octadecanoyl-2-(5Z,8Z,11Z,14Z-eicosatetraenoyl)-sn-glycerol + ATP = 1-octadecanoyl-2-(5Z,8Z,11Z,14Z-eicosatetraenoyl)-sn-glycero-3-phosphate + ADP + H(+) [RHEA:40323]
Member: diacylglycerol kinase (ATP) (EC 2.7.1.107). Genes: Dgkh (SYLATR_R06882, A0A7K7E8J1), Dgke (SYLATR_R08123, A0A7K7ENU3)
  1,2-di-(9Z-octadecenoyl)-sn-glycerol + ATP = 1,2-di-(9Z-octadecenoyl)-sn-glycero-3-phosphate + ADP + H(+) [RHEA:40327]
  a 1,2-diacyl-sn-glycerol + ATP = a 1,2-diacyl-sn-glycero-3-phosphate + ADP + H(+) [RHEA:10272]
Member: diacylglycerol kinase (ATP) (EC 2.7.1.107). Genes: Dgkb_0 (SYLATR_R10955, A0A7K7E2G9)
  1,2-di-(9Z-octadecenoyl)-sn-glycerol + ATP = 1,2-di-(9Z-octadecenoyl)-sn-glycero-3-phosphate + ADP + H(+) [RHEA:40327]
  a 1,2-diacyl-sn-glycerol + ATP = a 1,2-diacyl-sn-glycero-3-phosphate + ADP + H(+) [RHEA:10272]
  1-octadecanoyl-2-(5Z,8Z,11Z,14Z-eicosatetraenoyl)-sn-glycerol + ATP = 1-octadecanoyl-2-(5Z,8Z,11Z,14Z-eicosatetraenoyl)-sn-glycero-3-phosphate + ADP + H(+) [RHEA:40323]
  1,2-didecanoyl-sn-glycerol + ATP = 1,2-didecanoyl-sn-glycero-3-phosphate + ADP + H(+) [RHEA:43428]
Member: diacylglycerol kinase (ATP) (EC 2.7.1.107); alkylglycerol kinase (EC 2.7.1.93). Genes: Dgkz (SYLATR_R07322, A0A7K7EEG6)
  1,2-di-(9Z-octadecenoyl)-sn-glycerol + ATP = 1,2-di-(9Z-octadecenoyl)-sn-glycero-3-phosphate + ADP + H(+) [RHEA:40327]
  a 1,2-diacyl-sn-glycerol + ATP = a 1,2-diacyl-sn-glycero-3-phosphate + ADP + H(+) [RHEA:10272]
  1-octadecanoyl-2-(5Z,8Z,11Z,14Z-eicosatetraenoyl)-sn-glycerol + ATP = 1-octadecanoyl-2-(5Z,8Z,11Z,14Z-eicosatetraenoyl)-sn-glycero-3-phosphate + ADP + H(+) [RHEA:40323]
  1,2-didecanoyl-sn-glycerol + ATP = 1,2-didecanoyl-sn-glycero-3-phosphate + ADP + H(+) [RHEA:43428]
  1-O-hexadecyl-sn-glycerol + ATP = 1-O-hexadecyl-sn-glycero-3-phosphate + ADP + H(+) [RHEA:41672]
  1-O-hexadecyl-2-acetyl-sn-glycerol + ATP = 1-O-hexadecyl-2-acetyl-sn-glycero-3-phosphate + ADP + H(+) [RHEA:41676]
  1-O-alkyl-2-acyl-sn-glycerol + ATP = 1-O-alkyl-2-acyl-sn-glycero-3-phosphate + ADP + H(+) [RHEA:44072]
  a 1-O-alkyl-sn-glycerol + ATP = a 1-O-alkyl-sn-glycero-3-phosphate + ADP + H(+) [RHEA:16937]
  1-O-hexadecyl-2-(9Z-octadecenoyl)-sn-glycerol + ATP = 1-O-hexadecyl-2-(9Z-octadecenoyl)-sn-glycero-3-phosphate + ADP + H(+) [RHEA:40407]
  1-O-hexadecyl-2-(5Z,8Z,11Z,14Z-eicosatetraenoyl)-sn-glycerol + ATP = 1-O-hexadecyl-2-(5Z,8Z,11Z,14Z-eicosatetraenoyl)-sn-glycero-3-phosphate + ADP + H(+) [RHEA:40403]
  1-hexadecanoyl-2-(9Z-octadecenoyl)-sn-glycerol + ATP = 1-hexadecanoyl-2-(9Z-octadecenoyl)-sn-glycero-3-phosphate + ADP + H(+) [RHEA:43416]
  1-eicosanoyl-2-(5Z,8Z,11Z,14Z)-eicosatetraenoyl-sn-glycerol + ATP = 1-eicosanoyl-2-(5Z,8Z,11Z,14Z)-eicosatetraenoyl-sn-glycero-3-phosphate + ADP + H(+) [RHEA:40331]
  1,2-di-(5Z,8Z,11Z,14Z)-eicosatetraenoyl-sn-glycerol + ATP = 1,2-di-(5Z,8Z,11Z,14Z)-eicosatetraenoyl-sn-glycero-3-phosphate + ADP + H(+) [RHEA:40351]
  1-hexadecanoyl-2-(5Z,8Z,11Z,14Z-eicosatetraenoyl)-sn-glycerol + ATP = 1-hexadecanoyl-2-(5Z,8Z,11Z,14Z-eicosatetraenoyl)-sn-glycero-3-phosphate + ADP + H(+) [RHEA:40335]
  1-(9Z-octadecenoyl)-2-hexadecanoyl-sn-glycerol + ATP = 1-(9Z)-octadecenoyl-2-hexadecanoyl-sn-glycero-3-phosphate + ADP + H(+) [RHEA:43420]
  1,2-ditetradecanoyl-sn-glycerol + ATP = 1,2-ditetradecanoyl-sn-glycero-3-phosphate + ADP + H(+) [RHEA:43444]
  1-octadecanoyl-2-(4Z,7Z,10Z,13Z,16Z,19Z-docosahexaenoyl)-sn-glycerol + ATP = 1-octadecanoyl-2-(4Z,7Z,10Z,13Z,16Z,19Z-docosahexaenoyl)-sn-glycero-3-phosphate + ADP + H(+) [RHEA:40359]
  1-octadecanoyl-2-(9Z-octadecenoyl)-sn-glycerol + ATP = 1-octadecanoyl-2-(9Z-octadecenoyl)-sn-glycero-3-phosphate + ADP + H(+) [RHEA:43424]
